L-histidine biosynthesis in Lysobacter silvisoli

Class: Amino-acid biosynthesis. Proteins placed by automatic annotation (unreviewed entries).

Sub-pathway: L-histidine from 5-phospho-alpha-D-ribose 1-diphosphate
Step 1 of 9: ATP phosphoribosyltransferase (EC 2.4.2.17). Genes: hisG (DX914_02825, A0A371K2F0)
  1-(5-phospho-beta-D-ribosyl)-ATP + diphosphate = 5-phospho-alpha-D-ribose 1-diphosphate + ATP [RHEA:18473]
Step 3 of 9: phosphoribosyl-AMP cyclohydrolase (EC 3.5.4.19); phosphoribosyl-ATP diphosphatase (EC 3.6.1.31). Genes: hisI (DX914_02860, A0A371K2K8)
  1-(5-phospho-beta-D-ribosyl)-5'-AMP + H2O = 1-(5-phospho-beta-D-ribosyl)-5-[(5-phospho-beta-D-ribosylamino)methylideneamino]imidazole-4-carboxamide [RHEA:20049]
  1-(5-phospho-beta-D-ribosyl)-ATP + H2O = 1-(5-phospho-beta-D-ribosyl)-5'-AMP + diphosphate + H(+) [RHEA:22828]
Step 4 of 9: 1-(5-phosphoribosyl)-5-[(5-phosphoribosylamino)methylideneamino]imidazole-4-carboxamide isomerase (EC 5.3.1.16). Genes: hisA (DX914_02850, A0A371K2K9)
  1-(5-phospho-beta-D-ribosyl)-5-[(5-phospho-beta-D-ribosylamino)methylideneamino]imidazole-4-carboxamide = 5-[(5-phospho-1-deoxy-D-ribulos-1-ylimino)methylamino]-1-(5-phospho-beta-D-ribosyl)imidazole-4-carboxamide [RHEA:15469]
Step 5 of 9: imidazole glycerol-phosphate synthase (EC 4.3.2.10). Genes: hisF (DX914_02855, A0A371K2F3)
  5-[(5-phospho-1-deoxy-D-ribulos-1-ylimino)methylamino]-1-(5-phospho-beta-D-ribosyl)imidazole-4-carboxamide + L-glutamine = D-erythro-1-(imidazol-4-yl)glycerol 3-phosphate + 5-amino-1-(5-phospho-beta-D-ribosyl)imidazole-4-carboxamide + L-glutamate + H(+) [RHEA:24793]
Step 5 of 9: imidazole glycerol-phosphate synthase (EC 4.3.2.10); glutaminase (EC 3.5.1.2). Genes: hisH (DX914_02845, A0A371K2F2)
  5-[(5-phospho-1-deoxy-D-ribulos-1-ylimino)methylamino]-1-(5-phospho-beta-D-ribosyl)imidazole-4-carboxamide + L-glutamine = D-erythro-1-(imidazol-4-yl)glycerol 3-phosphate + 5-amino-1-(5-phospho-beta-D-ribosyl)imidazole-4-carboxamide + L-glutamate + H(+) [RHEA:24793]
  L-glutamine + H2O = L-glutamate + NH4(+) [RHEA:15889]
Step 6 of 9: imidazoleglycerol-phosphate dehydratase (EC 4.2.1.19); histidinol-phosphatase (EC 3.1.3.15). Genes: hisB (DX914_02840, A0A371K2H3)
  D-erythro-1-(imidazol-4-yl)glycerol 3-phosphate = 3-(imidazol-4-yl)-2-oxopropyl phosphate + H2O [RHEA:11040]
  L-histidinol phosphate + H2O = L-histidinol + phosphate [RHEA:14465]
Step 7 of 9: histidinol-phosphate transaminase (EC 2.6.1.9). Genes: hisC (DX914_02835, A0A371K2L8), hisC (DX914_04225, A0A371K369)
  L-histidinol phosphate + 2-oxoglutarate = 3-(imidazol-4-yl)-2-oxopropyl phosphate + L-glutamate [RHEA:23744]
Step 9 of 9: histidinol dehydrogenase (EC 1.1.1.23). Genes: hisD (DX914_02830, A0A371K2E6)
  L-histidinol + 2 NAD(+) + H2O = L-histidine + 2 NADH + 3 H(+) [RHEA:20641]
